Vitamin B12 metabolism in Corynebacterium glucuronolyticum ATCC 51866
Subsystem of AGORA2 Corynebacterium glucuronolyticum ATCC 51866, a genome-scale metabolic model of Corynebacterium glucuronolyticum ATCC 51866, version 2.01. It holds 30 reactions and 24 genes.

reaction | equation | compartment | EC | gene rule | PMID
Cobinamide adenyltransferase | ATP + Cobinamide + H+ ⇌ Adenosyl cobinamide + triphosphate(5-) | cytosol | 2.5.1.17 | HMPREF0293_RS09970 | -
Adenosyl cobinamide kinase | Adenosyl cobinamide + ATP → Adenosyl cobinamide phosphate + ADP + H+ | cytosol | 2.7.1.156 | WP_005389424.1 or HMPREF0293_RS09285 | -
Adenosyl cobinamide phosphate guanyltransferase | Adenosyl cobinamide phosphate + GTP + H+ → Adenosine-GDP-cobinamide + Diphosphate | cytosol | 2.7.1.156 | 548478.3.1871_35.peg | -
Adenosylcobalamin 5-phosphate synthase | Adenosine-GDP-cobinamide + N1-(alpha-D-ribosyl)-5,6-dimethylbenzimidazole → Adenosylcobalamin + GMP + H+ | cytosol | 3.1.3.73 | 548478.3.1869_37.peg | -
Adenosyl cobinamide kinase (GTP) | Adenosyl cobinamide + GTP → Adenosyl cobinamide phosphate + GDP + H+ | cytosol | 2.7.1.156 | WP_005389424.1 or HMPREF0293_RS09285 | -
precorrin-3B C17-methyltransferase | S-Adenosyl-L-methionine + cobalt-precorrin 3 → S-Adenosyl-L-homocysteine + cobalt-precorrin 4 | cytosol | 2.1.1.131 | 548478.3.752_9.peg | -
S adenosyl L methionine precorrin 1 C methyltransferase | S-Adenosyl-L-methionine + Precorrin 1 ⇌ S-Adenosyl-L-homocysteine + dihydrosirohydrochlorin | cytosol | - | HMPREF0293_RS09980 or HMPREF0293_RS06675 | -
S adenosyl L methionine uroporphyrinogen III C methyltransferase | S-Adenosyl-L-methionine + Uroporphyrinogen III ⇌ S-Adenosyl-L-homocysteine + H+ + Precorrin 1 | cytosol | - | HMPREF0293_RS09980 or HMPREF0293_RS06675 | -
sirohydrochlorin dehydrogenase (NAD) | dihydrosirohydrochlorin + NAD+ → H+ + NADH + sirohydrochlorin | cytosol | 1.3.1.76, 2.1.1.107 | 548478.3.1348_2.peg or 548478.3.2015_2.peg | -
sirohydrochlorin ferrochelatase | Fe2+ + sirohydrochlorin → 3 H+ + Siroheme | cytosol | 2.1.1.107, 1.3.1.76, 4.99.1.4 | - | -
precorrin-6A reductase | cobalt-precorrin 6 + H+ + NADPH → cobalt-dihydro-precorrin 6 + NADP+ | cytosol | 1.3.1.54 | 548478.3.754_15.peg | -
precorrin-6Y C5,15-methyltransferase (decarboxylating) | 2 S-Adenosyl-L-methionine + cobalt-dihydro-precorrin 6 → 2 S-Adenosyl-L-homocysteine + CO2 + cobalt-precorrin 8 + H+ | cytosol | 2.1.1.132 | 548478.3.756_21_17.peg | -
precorrin-8X methylmutase | cobalt-precorrin 8 ⇌ Cobyrinate | cytosol | 5.4.1.2 | 548478.3.751_24.peg | -
Cob(II)yrinate a,c-diamide synthase (glutamine-hydrolysing) | 2 ATP + Cobyrinate + 2 L-glutamine + H2O → 2 ADP + Cob(II)yrinate a,c diamide + 2 L-glutamate + H+ + Diphosphate | cytosol | 6.3.1.- | 548478.3.2014_27.peg | -
Oxygen Independent coproporphyrinogen-III oxidase | 2 S-Adenosyl-L-methionine + Coproporphyrinogen III → 2 CO2 + 2 5-Deoxyadenosine + 2 L-methionine + Protoporphyrinogen IX | cytosol | 1.3.99.22 | - | -
cob(I)yrinic acid a,c-diamide adenosyltransferase | ATP + Cob(I)yrinate a,c diamide + H+ → Adenosyl cobyrinate diamide + triphosphate(5-) | cytosol | 2.5.1.17 | 548478.3.2013_29.peg or 548478.3.674_30.peg | -
adenosylcobyric acid synthase (glutamine-hydrolysing) | Adenosyl cobyrinate diamide + 4 ATP + 4 L-glutamine + 4 H2O → adenosyl-cobyric acid + 4 ADP + 4 L-glutamate + 4 H+ + 4 phosphate | cytosol | 6.3.5.10 | 548478.3.2005.peg | -
adenosylcobinamide-phosphate synthase | adenosyl-cobyric acid + D-1-Aminopropan-2-ol O-phosphate + ATP → Adenosyl cobinamide phosphate + ADP + H+ + phosphate | cytosol | 6.3.1.10 | 548478.3.1820_33.peg | -
Cobalamin biosynthesis protein CobG | H+ + 0.5 O2 + Precorrin 3 A → Precorrin 3B | cytosol | 1.14.13.83 | 548478.3.750_40.peg | -
precorrin-3B C17-methyltransferase | S-Adenosyl-L-methionine + Precorrin 3B → S-Adenosyl-L-homocysteine + 3 H+ + Precorrin 4 | cytosol | 2.1.1.131 | 548478.3.752_9.peg | -
precorrin-4 C11-methyltransferase | S-Adenosyl-L-methionine + Precorrin 4 → S-Adenosyl-L-homocysteine + H+ + Precorrin 5 | cytosol | 2.1.1.133 | 548478.3.755.peg | -
Precorrin 5 <=> Precorrin 6X | S-Adenosyl-L-methionine + H2O + Precorrin 5 → Acetate + S-Adenosyl-L-homocysteine + H+ + Precorrin 6A | cytosol | 2.1.1.152 | 548478.3.2074.peg | -
precorrin-6A reductase | H+ + NADPH + Precorrin 6A → NADP+ + Precorrin 6B | cytosol | 1.3.1.54 | 548478.3.754_15.peg | -
precorrin-6Y C5,15-methyltransferase (decarboxylating) | 2 S-Adenosyl-L-methionine + Precorrin 6B → 2 S-Adenosyl-L-homocysteine + CO2 + 2 H+ + Precorrin 8 | cytosol | 2.1.1.132 | 548478.3.756_21_17.peg | -
precorrin-8X methylmutase | H+ + Precorrin 8 → Hydrogenobyrinate | cytosol | 5.4.1.2 | 548478.3.751_24.peg | -
Coenzyme B12 biosynthesis/Uroporphyrinogen III to Coenzyme B12 | 2 ATP + 2 L-glutamine + 2 H2O + Hydrogenobyrinate → 2 ADP + 2 L-glutamate + 2 H+ + Hydrogenobyrinate a,c diamide + 2 phosphate | cytosol | - | WP_034989306.1 | -
cobaltochelatase | ATP + Co2+ + H2O + Hydrogenobyrinate a,c diamide → ADP + Cob(II)yrinate a,c diamide + 3 H+ + phosphate | cytosol | 6.6.1.2 | 548478.3.2010_48_47.peg or 548478.3.2010_48_47.peg | -
Hydrogenobyrinate  <=> Hydrogenobyrinate a,c diamide | 2 ATP + 2 L-glutamine + H2O + Hydrogenobyrinate → 2 ADP + 2 L-glutamate + H+ + Hydrogenobyrinate a,c diamide + Diphosphate | cytosol | 6.3.5.9, 6.3.5.11 | 548478.3.2014_27.peg | -
alpha-ribazole 5-phosphate phosphatase | N1-(5-Phospho-alpha-D-ribosyl)-5,6-dimethylbenzimidazole + H2O → phosphate + N1-(alpha-D-ribosyl)-5,6-dimethylbenzimidazole | cytosol | 3.1.3.- | - | -
threonine-phosphate decarboxylase | H+ + L-Threonine O-3-phosphate → D-1-Aminopropan-2-ol O-phosphate + CO2 | cytosol | 4.1.1.81 | 548478.3.1824.peg | -

Genes: 548478.3.1871_35.peg, 548478.3.1820_33.peg, 548478.3.2005.peg, WP_005389424.1, HMPREF0293_RS09285, 548478.3.1869_37.peg, HMPREF0293_RS09970, WP_034989306.1, 548478.3.2010_48_47.peg, 548478.3.752_9.peg, 548478.3.756_21_17.peg, 548478.3.754_15.peg, 548478.3.751_24.peg, 548478.3.2013_29.peg, 548478.3.674_30.peg, 548478.3.2014_27.peg, HMPREF0293_RS09980, HMPREF0293_RS06675, 548478.3.755.peg, 548478.3.750_40.peg, 548478.3.2074.peg, 548478.3.1348_2.peg, 548478.3.2015_2.peg, 548478.3.1824.peg